L-tryptophan biosynthesis in Celeribacter marinus

Class: Amino-acid biosynthesis. Proteins placed by automatic annotation (unreviewed entries).

Sub-pathway: L-tryptophan from chorismate
Step 1 of 5: anthranilate synthase (EC 4.1.3.27). Genes: trpE (IMCC12053_2149, A0A0P0ACH8)
  chorismate + L-glutamine = anthranilate + pyruvate + L-glutamate + H(+) [RHEA:21732]
Step 2 of 5: anthranilate phosphoribosyltransferase (EC 2.4.2.18). Genes: trpD (IMCC12053_720, A0A0N9ZEA4)
  N-(5-phospho-beta-D-ribosyl)anthranilate + diphosphate = 5-phospho-alpha-D-ribose 1-diphosphate + anthranilate [RHEA:11768]
Step 3 of 5: phosphoribosylanthranilate isomerase (EC 5.3.1.24). Genes: trpF (IMCC12053_1402, A0A0N7HII9)
  N-(5-phospho-beta-D-ribosyl)anthranilate = 1-(2-carboxyphenylamino)-1-deoxy-D-ribulose 5-phosphate [RHEA:21540]
Step 4 of 5: indole-3-glycerol-phosphate synthase (EC 4.1.1.48). Genes: trpC (IMCC12053_728, A0A0P0A9Y1)
  1-(2-carboxyphenylamino)-1-deoxy-D-ribulose 5-phosphate + H(+) = (1S,2R)-1-C-(indol-3-yl)glycerol 3-phosphate + CO2 + H2O [RHEA:23476]
Step 5 of 5: tryptophan synthase (EC 4.2.1.20). Genes: trpA (IMCC12053_1389, A0A0N9ZP92), trpB (IMCC12053_1401, A0A0P0A4C0)
  (1S,2R)-1-C-(indol-3-yl)glycerol 3-phosphate + L-serine = D-glyceraldehyde 3-phosphate + L-tryptophan + H2O [RHEA:10532]
